Organism: Arachis duranensis

Inferred computationally, by protein orthology, from the curated rice pathway; names of forms and residue numbers follow that pathway's proteins.

Steps in order:

Step 1: GA12+O2+alpha-ketoglutarate->GA15+CO2+succinate
Equation: GA12 + O2 + 2OG → GA15 + CO2 + SUCCA
Takes place in: cytosol
Where:
  GA12 = gibberellin A12
  2OG = 2-oxoglutarate(2-)
  GA15 = gibberellin A15 (diacid form)
  SUCCA = succinate(2-)
Followed by: step 2

Step 2: GA15+alpha-ketoglutarate+O2->GA24+succinate+CO2+H2O
Equation: GA15 + 2OG + O2 → GA24 + SUCCA + CO2 + H2O
Takes place in: cytosol
Catalysed by: gibberellin 20-oxidase, 2-oxoglutarate-dependent dioxygenase activity (EC 1.14.11)
Where:
  GA24 = gibberellin A24
  gibberellin 20-oxidase = any of Homologues of gibberellin 2-beta-dioxygenase 7 (LOC_OS07G01340.1), Aradu.U35FJ
  Homologues of gibberellin 2-beta-dioxygenase 7 (LOC_OS07G01340.1) = any of Aradu.LJJ9P, Aradu.AQ0H7
Followed by: step 4, step 3

Step 3: GA24+O2+alpha-ketoglutarate->GA9+CO2+succinate
Equation: GA24 + O2 + 2OG → GA9 + CO2 + SUCCA
Takes place in: cytosol
Where:
  GA9 = gibberellin A9

Step 4: GA24+O2+alpha-ketoglutarate->GA25+CO2+succinate
Equation: GA24 + O2 + 2OG → GA25 + CO2 + SUCCA
Takes place in: cytosol
Where:
  GA25 = gibberellin A25

Genes (3): Aradu.AQ0H7, Aradu.LJJ9P, Aradu.U35FJ

These steps make up the pathway: Gibberellin biosynthesis I (non C-3, non C-13 hydroxylation)
Plant Reactome R-ADU-1119625; GO: gibberellin biosynthetic process (GO:0009686)

Part of: Hormone signaling, transport, and metabolism